Organism: Halodesulfovibrio spirochaetisodalis. Proteins placed by automatic annotation (unreviewed entries).

Other members. Genes: lspA (SP90_03375, A0A1B7XJL2)

Pathway: lipoprotein biosynthesis (signal peptide cleavage) (protein modification) in Halodesulfovibrio spirochaetisodalis.
